Pathway: O-Antigen nucleotide sugar biosynthesis - Prevotella scopos
KEGG pathway pscj00541
Organism: Prevotella scopos (Prokaryotes > Bacteria > Bacteroidota > Prevotella)
Genes are placed on KEGG's reference pathway by orthology. The organism may not use every step.
Class: Metabolism > Glycan biosynthesis and metabolism

The O-antigen is a repetitive glycan polymer with a repeat unit of two to six sugar residues, and comprises the outermost and immunogenic domain of the lipopolysaccharide (map00540). Most of the sugar residues are derived from nucleotide sugars and the genes for their biosynthesis seem to be well conserved among Gram-negative bacterial species. They include UDP-sugars synthesized from Glc-1P via UDP-Glc or from GlcNAc-1P via UDP-GlcNAc, GDP-sugars synthesized from Fru-6P via GDP-Man, and dTDP-sugars and CDP-sugars synthesized from Glc-1P via dTDP-Glc and CDP-Glc, respectively. CMP-sugars are also synthesized from UDP-GlcNAc. The O-antigen nucleotide sugar biosynthesis genes often form gene clusters with glycosyltransferase genes and other processing genes such as for translocation and polymerization.

dTDP-L-Rha biosynthesis, Glc-1P => dTDP-L-Rha (module M00793, complete in this genome):
(1) D-Glucose 1-phosphate => dTDP-glucose. dTTP + D-Glucose 1-phosphate <=> Diphosphate + dTDP-glucose (R02328, EC 2.7.7.24). Catalysed by glucose-1-phosphate thymidylyltransferase: rfbA (J4856_08310).
(2) dTDP-glucose => dTDP-4-oxo-6-deoxy-D-glucose. dTDP-glucose <=> dTDP-4-oxo-6-deoxy-D-glucose + H2O (R06513, EC 4.2.1.46). Catalysed by dTDP-glucose 4,6-dehydratase: rfbB (J4856_02625).
(3) dTDP-4-oxo-6-deoxy-D-glucose <=> dTDP-4-dehydro-beta-L-rhamnose (R06514, EC 5.1.3.13). Catalysed by dTDP-4-dehydrorhamnose 3,5-epimerase: rfbC (J4856_02905).
(4) dTDP-4-dehydro-beta-L-rhamnose => dTDP-L-rhamnose. dTDP-L-rhamnose + NADP+ <=> dTDP-4-dehydro-beta-L-rhamnose + NADPH + H+ (R02777, EC 1.1.1.133). Catalysed by dTDP-4-dehydrorhamnose reductase: rfbD (J4856_09670).

GDP-L-Fuc biosynthesis, GDP-Man => GDP-L-Fuc (module M01016, complete in this genome):
(1) GDP-mannose => GDP-4-dehydro-6-deoxy-D-mannose. GDP-mannose <=> GDP-4-dehydro-6-deoxy-D-mannose + H2O (R00888, EC 4.2.1.47). Catalysed by GDPmannose 4,6-dehydratase: gmd (J4856_01980).
(2) GDP-4-dehydro-6-deoxy-D-mannose => GDP-L-fucose. GDP-L-fucose + NADP+ <=> GDP-4-dehydro-6-deoxy-D-mannose + NADPH + H+ (R05692, EC 1.1.1.271). Catalysed by GDP-L-fucose synthase: J4856_01975.

Further reactions:
UDP-glucose => UDP-glucuronate. UDP-glucose + H2O + 2 NAD+ <=> UDP-glucuronate + 2 NADH + 2 H+ (R00286, EC 1.1.1.22). Catalysed by UDPglucose 6-dehydrogenase: J4856_07945.
UDP-N-acetyl-alpha-D-glucosamine <=> UDP-N-acetyl-D-mannosamine (R00420, EC 5.1.3.14). Catalysed by UDP-N-acetylglucosamine 2-epimerase (non-hydrolysing): J4856_07840.
D-Mannose 1-phosphate <=> GDP-mannose. GTP + D-Mannose 1-phosphate <=> Diphosphate + GDP-mannose (R00885, EC 2.7.7.13). Catalysed by mannose-1-phosphate guanylyltransferase: J4856_02870, J4856_11785.

Other genes on the map:
galE (J4856_02195): UDP-glucose 4-epimerase GalE [K01784; EC 5.1.3.2]
J4856_07410: class I mannose-6-phosphate isomerase [K01809; EC 5.3.1.8]
glmM (J4856_09835): phosphoglucosamine mutase [K01840; EC 5.4.2.8]

Compounds on the reference map, across all species:
UDP-glucose; UDP-N-acetyl-alpha-D-glucosamine; UDP-alpha-D-galactose; D-Fructose 6-phosphate; GDP-mannose; D-Glucose 1-phosphate; CMP-N-acetylneuraminate; UDP-glucuronate; UDP-N-acetyl-D-galactosamine; N-Acetylneuraminate; D-Mannose 6-phosphate; GDP-L-fucose; CDP-glucose; UDP-D-galacturonate; D-Mannose 1-phosphate; N-Acetyl-D-mannosamine; dTDP-4-dehydro-beta-L-rhamnose; dTDP-glucose; UDP-N-acetyl-D-mannosamine; CDP-4-dehydro-6-deoxy-D-glucose; GDP-4-dehydro-6-deoxy-D-mannose; CDP-abequose; UDP-L-iduronate; GDP-6-deoxy-D-talose; GDP-6-deoxy-D-mannose; dTDP-6-deoxy-beta-L-talose; dTDP-L-rhamnose; CDP-3,6-dideoxy-D-glucose; CDP-3,6-dideoxy-D-mannose; UDP-alpha-D-galactofuranose; dTDP-4-amino-4,6-dideoxy-D-glucose; CDP-4-dehydro-3,6-dideoxy-D-glucose; dTDP-4-amino-4,6-dideoxy-D-galactose; N-Acetyl-alpha-D-glucosamine 1-phosphate; UDP-N-acetyl-2-amino-2-deoxy-D-glucuronate; UDP-2-acetamido-4-dehydro-2,6-dideoxyglucose; UDP-2-acetamido-4-amino-2,4,6-trideoxy-alpha-D-glucose; dTDP-4-acetamido-4,6-dideoxy-D-glucose; UDP-N-acetyl-D-mannosaminouronate; dTDP-D-fucose; dTDP-4-oxo-6-deoxy-D-glucose; dTDP-3-oxo-6-deoxy-D-glucose; dTDP-3-amino-3,6-dideoxy-D-glucose; UDP-N-acetyl-D-galactosaminuronic acid; CDP-4-dehydro-3,6-dideoxy-D-glucose epimer; CDP-ascarylose; UDP-2,3-diacetamido-2,3-dideoxy-alpha-D-glucuronate; UDP-2,3-diacetamido-2,3-dideoxy-alpha-D-mannuronate; UDP-2-acetamido-2,6-dideoxy-beta-L-arabino-hexos-4-ulose; dTDP-3-amino-3,6-dideoxy-alpha-D-galactopyranose; dTDP-3-dehydro-6-deoxy-alpha-D-galactopyranose; UDP-4-amino-4,6-dideoxy-N-acetyl-beta-L-altrosamine; UDP-2,4-bis(acetamido)-2,4,6-trideoxy-beta-L-altropyranose; 2,4-Bis(acetamido)-2,4,6-trideoxy-beta-L-altropyranose; Pseudaminic acid; CMP-pseudaminic acid; dTDP-3-acetamido-3,6-dideoxy-alpha-D-galactopyranose; UDP-2-acetamido-3-amino-2,3-dideoxy-alpha-D-glucuronate; UDP-2-acetamido-2-deoxy-alpha-D-ribo-hex-3-uluronate; dTDP-4-acetamido-4,6-dideoxy-alpha-D-galactose; GDP-4-dehydro-3,6-dideoxy-alpha-D-mannose; GDP-beta-L-colitose; GDP-4-amino-4,6-dideoxy-alpha-D-mannose; GDP-4-acetamido-4,6-dideoxy-alpha-D-mannose; dTDP-alpha-D-fucofuranose; UDP-2-acetamido-2,6-dideoxy-beta-L-talose; UDP-2-acetamido-2,6-dideoxy-beta-L-lyxo-4-hexulose; UDP-N-acetyl-beta-L-fucosamine; UDP-2-acetamido-2-deoxy-alpha-D-galacturonamide; UDP-2,3-dideoxy-2-acetamido-3-acetamidino-alpha-D-mannuronic acid; UDP-2-acetamido-4-(D-alanylamino)-2,4,6-trideoxy-alpha-D-glucopyranose; UDP-2-acetamido-4-(D-alanylamino)-2,4,6-trideoxy-alpha-D-mannopyranose; 2-Acetamido-4-(D-alanylamino)-2,4,6-trideoxy-D-mannopyranose; 5-N-Acetyl-7-N-(D-alanyl)-legionaminic acid; CMP-5-N-acetyl-7-N-(D-alanyl)-legionaminic acid; UDP-2,4-diacetamido-2,4,6-trideoxy-beta-L-idose; UDP-2,4-diacetamido-2,4,6-trideoxy-beta-L-gulose; 2,4-Diacetamido-2,4,6-trideoxy-beta-L-gulose; 5,7-Diacetamido-3,5,7,9-tetradeoxy-L-glycero-D-galacto-non-2-ulosonic acid; CMP-5,7-diacetamido-3,5,7,9-tetradeoxy-L-glycero-D-galacto-non-2-ulosonic acid; dTDP-3-acetamido-3,6-dideoxy-alpha-D-glucose; UDP-2-acetamido-2,6-dideoxy-beta-L-mannose; UDP-2-acetamido-2,6-dideoxy-beta-L-glucose; UDP-2-acetamido-2,6-dideoxy-alpha-D-galactose; UDP-2-acetamido-2,6-dideoxy-alpha-D-glucose; UDP-2,6-dideoxy-2-acetamidino-beta-L-galactose; UDP-4-amino-4,6-dideoxy-N-acetyl-beta-L-idosamine; GDP-N-formyl-alpha-D-perosamine; UDP-2-acetamido-4-amino-2,4,6-trideoxy-D-galactose; UDP-2-acetamido-2-deoxy-L-altruronic acid

Modules complete in this genome:
CMP-KDO biosynthesis, ribulose-5P => CMP-KDO (M00063)
dTDP-L-Rha biosynthesis, Glc-1P => dTDP-L-Rha (M00793)
GDP-L-Fuc biosynthesis, GDP-Man => GDP-L-Fuc (M01016)

Related pathways:
Amino sugar and nucleotide sugar metabolism
